Organism: Slackia heliotrinireducens DSM 20476, genome GCF_000023885.1 (Actinomycetota); 3 of 11 orthologous groups of one pathway present.

- SsnA, Cytosine deaminase (COG0402; EC 3.5.4.1): SHEL_RS00755 (WP_012797337.1, 452 aa), SHEL_RS08560 (WP_012798870.1, 440 aa)
  cytosine + H2O + H(+) = uracil + NH4(+)
- Upp, Uracil phosphoribosyltransferase (COG0035; EC 2.4.2.9): SHEL_RS02255 (WP_012797627.1, 209 aa)
  UMP + diphosphate = 5-phospho-alpha-D-ribose 1-diphosphate + uracil
- PyrR, Uracil phosphoribosyltransferase (COG2065; EC 2.4.2.9): SHEL_RS05810 (WP_012798319.1, 195 aa)
  UMP + diphosphate = 5-phospho-alpha-D-ribose 1-diphosphate + uracil
Not found in this genome: Cdd (COG0295), Udk (COG0572), DeoA (COG0213), NrdB (COG0208), NrdA (COG0209), Tdk (COG1435), Udp (COG2820), URH1 (COG1957)

Pathway or system: Pyrimidine salvage.
